Organism: Cajanus Cajan
Source: PigeonpeaCyc enzyme list, placed on PMN pathways by enzyme name (computationally predicted pathway/genome database)

Steps:
1. L-arginine + H+ => agmatine + CO2 (EC 4.1.1.19; location: periplasm (sensu Gram-negative Bacteria), cytosol)
   enzyme: arginine decarboxylase, biosynthetic, encoded by CAJAN_19002.1, CAJAN_11921.1
2. H2O + agmatine => ammonium + N-carbamoylputrescine (EC 3.5.3.12)
   enzyme: agmatine deaminase, encoded by CAJAN_02921.1
3. 2 H+ + N-carbamoylputrescine + H2O => putrescine + CO2 + ammonium (EC 3.5.1.53)
   enzyme: N-carbamoylputrescine amidohydrolase, encoded by CAJAN_40367.1, CAJAN_31745.1
4. H2O + L-arginine => urea + L-ornithine (EC 3.5.3.1)
   enzyme: arginase, encoded by CAJAN_20551.1
5. L-ornithine + H+ => putrescine + CO2 (EC 4.1.1.17)
   enzyme: ornithine decarboxylase, encoded by CAJAN_18852.1
6. S-adenosyl-L-methionine + H+ => S-adenosyl 3-(methylsulfanyl)propylamine + CO2 (EC 4.1.1.50)
   enzyme: S-adenosylmethionine decarboxylase, encoded by CAJAN_20135.1, CAJAN_20137.1, CAJAN_40979.1, CAJAN_05261.1, CAJAN_04343.1
7. putrescine + S-adenosyl 3-(methylsulfanyl)propylamine => H+ + spermidine + S-methyl-5'-thioadenosine (EC 2.5.1.16)
   enzyme: spermidine synthase, encoded by CAJAN_34731.1, CAJAN_12087.1, CAJAN_01056.1, CAJAN_02467.1
8. spermidine + S-adenosyl 3-(methylsulfanyl)propylamine => H+ + spermine + S-methyl-5'-thioadenosine (EC 2.5.1.22)
   enzyme: spermine synthase, encoded by CAJAN_08820.1

Genes (17): CAJAN_19002.1, CAJAN_11921.1, CAJAN_02921.1, CAJAN_40367.1, CAJAN_31745.1, CAJAN_20551.1, CAJAN_18852.1, CAJAN_20135.1, CAJAN_20137.1, CAJAN_40979.1, CAJAN_05261.1, CAJAN_04343.1, CAJAN_34731.1, CAJAN_12087.1, CAJAN_01056.1, CAJAN_02467.1, CAJAN_08820.1

This is the pathway superpathway of polyamine biosynthesis II

Identifier: POLYAMINSYN3-PWY
Synonyms: polyamn
Pathway class: Amide, Amidine, Amine, and Polyamine Biosynthesis
Sub-pathways: spermidine biosynthesis I; putrescine biosynthesis III; putrescine biosynthesis II
Evidence in the reference record: computational

Summary (from the reference record of this pathway):
The polyamines (the most common of which are putrescine, spermidine, and spermine) are a group of positively charged organic polycations that are involved in many biological processes, including binding to nucleic acids, stabilizing membranes, and stimulating several enzymes [PMID 3157043, 4873311, 1409623, 2185470]. While it is clear that polyamines are essential for normal cell growth, we still do not fully understand their specific molecular functions in vivo [PMID 3157043]. putrescine and spermidine are found in all life forms, and spermine is found mostly in eukaryotes. In plants, the biosynthesis of polyamines proceeds through N-carbamoylputrescine. The enzyme involved in reaction from N-carbamoylputrescine to putrescine has recently been described [PMID 12435743].
